A KEGG organism pathway
Organism: Ziziphus jujuba (Chinese jujube) (Eukaryotes > Plants > Eudicots > Buckthorn family)
Projected from a reference pathway through KEGG orthologs, so not all of it need apply to this organism.

## Interactions and regulation (reference wiring, genes placed by orthology)
- Key: -> activation, -| inhibition, => induced expression, =| repressed expression, --- binding, -+- dissociation, ..> indirect effect, -/- lost interaction, ... state change.
- 107405130 [RAB5A] group (107405130 [RAB5A], 107413830 [RAB5A], 107418938 [RAB5A], 107431841 [RAB5A], 107435451 [RAB5A]) --- 107428711 [PIK3C3]

## Genes
- 107410837: dynamin-2A isoform X1 [K01528; EC 3.6.5.5]
- 107425373: dynamin-2B-like isoform X1 [K01528; EC 3.6.5.5]
- 107413789: syntaxin-81 [K08492]
- 107414488: 25.3 kDa vesicle transport protein SEC22-1 [K08517]
- 107434724: 25.3 kDa vesicle transport protein SEC22-1 [K08517]
- 107420997: vacuolar protein sorting-associated protein 9A-like [K20131]
- 107405130: ras-related protein RHN1 isoform X1 [K07887]
- 107413830: ras-related protein RABF1 isoform X1 [K07887]
- 107418938: ras-related protein RABF2a isoform X1 [K07887]
- 107431841: ras-related protein RHN1 isoform X1 [K07887]
- 107435451: ras-related protein RABF2a [K07887]
- 107428711: phosphatidylinositol 3-kinase, root isoform isoform X1 [K00914; EC 2.7.1.137]
- 125418750: V-type proton ATPase catalytic subunit [K02145; EC 7.1.2.2]
- 107422815: LOW QUALITY PROTEIN: V-type proton ATPase subunit
- 107427381: V-type proton ATPase subunit
- 107427965: V-type proton ATPase subunit [K02148]

The pathway described above: Phagosome - Ziziphus jujuba (Chinese jujube)
KEGG pathway zju04145
Class: Cellular Processes > Transport and catabolism

Phagocytosis is the process of taking in relatively large particles by a cell, and is a central mechanism in the tissue remodeling, inflammation, and defense against infectious agents. A phagosome is formed when the specific receptors on the phagocyte surface recognize ligands on the particle surface. After formation, nascent phagosomes progressively acquire digestive characteristics. This maturation of phagosomes involves regulated interaction with the other membrane organelles, including recycling endosomes, late endosomes and lysosomes. The fusion of phagosomes and lysosomes releases toxic products that kill most bacteria and degrade them into fragments. However, some bacteria have strategies to escape the bactericidal mechanisms associated with phagocytosis and survive within host phagocytes.
